Organism: Melioribacter roseus P3M-2. Proteins placed by automatic annotation (unreviewed entries).

Sub-pathway: D-xylulose 5-phosphate from L-arabinose (bacterial route)
Step 1 of 3: L-arabinose isomerase (EC 5.3.1.4). Genes: araA (MROS_0028, I6YRU9)
  beta-L-arabinopyranose = L-ribulose [RHEA:14821]

Pathway: L-arabinose degradation via L-ribulose (carbohydrate degradation) in Melioribacter roseus P3M-2.
